Pathway: Hormone signaling - Electrophorus electricus (electric eel)
KEGG pathway eee04081
Organism: Electrophorus electricus (electric eel) (Eukaryotes > Animals > Fishes > Gymnotiformes)
The steps and any description are KEGG's general ones. This genome's genes are matched to them by orthology.
Class: Environmental Information Processing > Signaling molecules and interaction

[Interactions and regulation (reference wiring, genes placed by orthology)]
trh activates trhr2 group (trhr2, trhrb, trhra, 113589457 [TRHR]).
trhr2 group activates gnaq group (gnaq, gna11b, gna14a, gnb1b, gnb1a, gnb2, gnb3a, gnb3b, gnb4b, gnb4a, gnb5b, gnb5a, gng2, gng3, gng4, gng5, gng7, gng10, gng12b, gng12a, gng13a, gng13b, gngt1, gngt2b, 113586948 [GNAQ], 113591267 [GNAQ], 113591269 [GNA15], si:dkey-204f11.64, si:ch211-286b5.5, 113574510 [GNG8], 113575198 [GNG12]).
gnaq group activates plcb2 group (plcb2, plcb3, plcb1, plcb4a, plcb1l, plcb4b).
nppa activates npr1b/npr1a and npr3.
npr1b/npr1a activates 3',5'-Cyclic GMP.
3',5'-Cyclic GMP activates prkg1b group (prkg1b, prkg1a, prkg2l, prkg2, prkg3).
npr3 activates gnai1 group (gnai1, gnai2b, gnai3, gnaia, gnao1a, gnao1b, gnb1b, gnb1a, gnb2, gnb3a, gnb3b, gnb4b, gnb4a, gnb5b, gnb5a, gng2, gng3, gng4, gng5, gng7, gng10, gng12b, gng12a, gng13a, gng13b, gngt1, gngt2b, 113579153 [GNAI], si:dkey-204f11.64, si:ch211-286b5.5, 113574510 [GNG8], 113575198 [GNG12]).
gnai1 group inhibits adcy1b group (adcy1b, adcy1a, adcy2a, adcy2b, adcy3a, adcy5, adcy6a, adcy7, adcy8, adcy9b, adcy9a, 113591496 [ADCY4], 113591158 [ADCY6]).
adcy1b group activates 3',5'-Cyclic AMP.
3',5'-Cyclic AMP activates prkacba group (prkacba, prkacaa, prkacbb, prkacab).
Urodilatin activates npr3 and npr1b/npr1a.
ghrh activates ghrhrl.
ghrhrl activates gnas group (gnas, gnb1b, gnb1a, gnb2, gnb3a, gnb3b, gnb4b, gnb4a, gnb5b, gnb5a, gng2, gng3, gng4, gng5, gng7, gng10, gng12b, gng12a, gng13a, gng13b, gngt1, gngt2b, 113578881 [GNAS], si:dkey-204f11.64, si:ch211-286b5.5, 113574510 [GNG8], 113575198 [GNG12]).
gnas group activates adcy1b group.
sst1.1/sst1.2/sst5 activates sstr1a group (sstr1a, sstr1b, sstr2a, sstr3a, sst3b, sstr5, 113574281 [SSTR2], 113575307 [SSTR2], 113575182 [SSTR5]).
sstr1a group activates gnai1 group.
gnrh3/gnrh2 activates gnrhr3/gnrhr4/gnrhr1.
gnrhr3/gnrhr4/gnrhr1 activates gnaq group and gnas group.
crhb/ucn1/ucn3l activates crhr1/crhr2/113583367 [CRHR1].
crhr1/crhr2/113583367 [CRHR1] activates gnaq group, gnai1 group and gnas group.
nppb activates npr1b/npr1a and npr3.
nppal/nppc/113587161 [NPPC] activates npr2 and npr3.
npr2 activates 3',5'-Cyclic GMP.
L-Noradrenaline/L-Adrenaline activates adra1aa group (adra1aa, adra1bb, adra1ba, adra1d), adra2a group (adra2a, adra2b, adra2db, adra2da, adra2c, 113589940 [ADRA2C]) and adrb1 group (adrb1, adrb2b, adrb2a, adrb3a, adrb3b).
adrb1 group activates gnas group and gnai1 group.
adra2a group activates gnai1 group.
adra1aa group activates gnaq group.
prlh2 activates prlh2r/prlhr2a/si:dkey-202l22.3.
prlh2r/prlhr2a/si:dkey-202l22.3 activates gnaq group and gnai1 group.
hcrtr2 activates gnaq group and gnas group.
agt activates agtr1b and agtr2.
agtr2 activates gnai1 group.
gnai1 group activates nos1.
agtr1b activates gnaq group.
hamp inhibits slc40a1.
Dopamine activates drd1a group (drd1a, drd1b, drd5a, 113589748 [DRD5]), drd2l group (drd2l, drd2a, drd2b, parietopsin, drd3, drd4b, drd4-rs, drd4a) and the complex of drd1a/drd1b + drd2a group (drd2l, drd2a, drd2b, parietopsin).
drd2l group activates gnai1 group.
drd1a group activates gnas group.
drd1a/drd1b activates gnaq group.
drd1a/drd1b binds drd2a group.
pmch activates mchr2b.
mchr2b activates gnaq group and gnai1 group.
oxt activates oxtra/oxtrb.
oxtra/oxtrb activates gnaq group.
113571018 [AVP]/113587187 [AVP] activates avpr1aa/avpr1ab and avpr2b.1 group (avpr2b.1, avpr2aa, avpr2ab, avpr2l).
avpr2b.1 group activates gnaq group.
avpr1aa/avpr1ab activates gnas group.
igf1 group (igf1, igf2a, igf3, igf2b) activates igf1ra/igf1rb.
igf1ra/igf1rb activates irs1 group (irs1, irs4b, irs2a, irs4a, irs2b, si:ch73-335l21.1).
irs1 group activates pik3ca group (pik3ca, pik3cd, pik3cb, pik3r3b, pik3r3a, pik3r1).
ins activates insra.
insra activates irs1 group.
gcgb/gcga activates gcgra/gcgrb.
gcgra/gcgrb activates gnas group and gnaq group.
penkb group (penkb, penka, pdyn, pnoca, pnocb) activates oprd1b group (oprd1b, oprd1a, oprk1, oprm1, oprl1, 113581955 [OPRL1]).
oprd1b group activates gnaq group and gnai1 group.
tshba/cga activates tshr.
tshr activates gnas group and gnaq group.
gh1 activates ghrb/ghra.
ghrb/ghra activates jak2b/jak2a.
jak2b/jak2a activates stat5b/stat5a.
beta-Endorphin activates oprd1b group.
iapp activates calcr group (calcr, ramp1, ramp2, ramp3, 113568049 [RAMP3]).
calcr group activates gnas group.
epoa activates epor.
epor activates jak2b/jak2a.
ghrl activates ghsrb/ghsra/113568394 [GHSR].
ghsrb/ghsra/113568394 [GHSR] activates gnas group and gnaq group.
fshb/cga activates fshr.
fshr activates gnas group.
3',5'-Cyclic AMP activates rapgef3/rapgef4a/113580024 [RAPGEF4].
lhb/cga activates lhcgr.
lhcgr activates gnas group and gnaq group.
alpha-Melanotropin/beta-Melanotropin/gamma-Melanotropin activates mc1r group (mc1r, mc2r, mc3r, mc5rb, mc5ra, 113590181 [MC4R]).
mc1r group activates gnas group, gnai1 group and gnaq group.
Corticotropin activates mc1r group.
si:ch211-220m17.5 activates gucy2cb/gucy2ca.
gucy2cb/gucy2ca activates 3',5'-Cyclic GMP.
cck/ccka activates cckar/cckbra.
cckar/cckbra activates gnaq group and gna12a group (gna12a, gna13a, gna13b, gnb1b, gnb1a, gnb2, gnb3a, gnb3b, gnb4b, gnb4a, gnb5b, gnb5a, gng2, gng3, gng4, gng5, gng7, gng10, gng12b, gng12a, gng13a, gng13b, gngt1, gngt2b, si:dkey-204f11.64, si:ch211-286b5.5, 113574510 [GNG8], 113575198 [GNG12]).
gna12a group activates rhocb group (rhocb, rhoab, rhoca, rhoac, rhoaa, 113582797 [RHOA]).
gipr activates gnas group.
prl2/prl/113577446 [PRL] activates prlra.
prlra activates jak2b/jak2a.
jak2b/jak2a activates stat3/stat5b/stat5a.
Triiodothyronine activates thrab/thrb/113588782 [THRA].
vipb/vip activates vipr1a group (vipr1a, vipr1b, ghrhra, ghrhrb, vipr2).
vipr1a group activates gnas group, gnai1 group and gnaq group.
calca/calcb activates calcr.
calcr activates gnas group, gnai1 group and gnaq group.
Triiodothyronine activates itgav/itgb3b/itgb3a.
itgav/itgb3b/itgb3a activates plcb2 group and src/113572439 [SRC].
Thyroxine activates itgav/itgb3b/itgb3a.
Calcitonin gene-related peptide 1/Calcitonin gene-related peptide 2 activates calcr.
Estradiol-17beta activates esr1/esr2a/esr2b and gper1/113586578 [GPER1].
gper1/113586578 [GPER1] activates gnas group.
esr1/esr2a/esr2b activates src/113572439 [SRC].
src/113572439 [SRC] activates pik3ca group.
smad1/smad5/smad9 activates smad4b group (smad4b, smad10b, smad4a, smad10a).
pth1b activates pth3r/pth1r.
pth3r/pth1r activates gnaq group and gnas group.
thpo activates mpl.
mpl activates jak2b/jak2a.
adipor1b activates appl1.
appl1 activates stk11.
lepr activates jak2b/jak2a.

[Genes]
pik3ca (113568728): phosphatidylinositol 4,5-bisphosphate 3-kinase catalytic subunit alpha isoform [K00922; EC 2.7.1.153]
pik3cd (113581289): phosphatidylinositol 4,5-bisphosphate 3-kinase catalytic subunit delta isoform [K00922; EC 2.7.1.153]
pik3cb (113584997): phosphatidylinositol 4,5-bisphosphate 3-kinase catalytic subunit beta isoform isoform X1 [K00922; EC 2.7.1.153]
dio1 (113586860): type I iodothyronine deiodinase isoform X1 [K01562; EC 1.21.99.4]
pik3r3b (113567981): phosphatidylinositol 3-kinase regulatory subunit gamma isoform X1 [K02649]
pik3r3a (113587165): phosphatidylinositol 3-kinase regulatory subunit gamma-like isoform X1 [K02649]
pik3r1 (113588232): phosphatidylinositol 3-kinase regulatory subunit alpha isoform X1 [K02649]
adra1aa (113570980): alpha-1A adrenergic receptor-like [K04135]
adra1bb (113568456): alpha-1A adrenergic receptor-like isoform X1 [K04136]
adra1ba (113585277): alpha-1B adrenergic receptor [K04136]
adra1d (113578997): alpha-1D adrenergic receptor [K04137]
adra2a (113580684): alpha-2A adrenergic receptor [K04138]
adra2b (113588669): alpha-2B adrenergic receptor-like [K04139]
adra2db (113571287): alpha-2Db adrenergic receptor-like [K04140]
adra2da (113581745): alpha-2 adrenergic receptor-like [K04140]
adra2c (113588338): alpha-2C adrenergic receptor-like [K04140]
113589940: alpha-2 adrenergic receptor-like [K04140]
adrb1 (113586622): beta-1 adrenergic receptor [K04141]
adrb2b (113571309): beta-2 adrenergic receptor-like [K04142]
adrb2a (113587185): beta-2 adrenergic receptor-like [K04142]
adrb3a (113578746): beta-2 adrenergic receptor-like [K04143]
adrb3b (113582475): LOW QUALITY PROTEIN: beta-3 adrenergic receptor [K04143]
drd1a (113581740): D(1) dopamine receptor-like [K04144]
drd1b (113587625): D(1A) dopamine receptor [K04144]
drd2l (113574408): D(2) dopamine receptor A-like [K04145]
drd2a (113579609): D(2) dopamine receptor B-like [K04145]
drd2b (113581009): D(2)-like dopamine receptor [K04145]
parietopsin (113586446): uncharacterized protein LOC113586446 [K04145]
drd3 (113581235): D(3) dopamine receptor-like [K04146]
drd4b (113578778): D(4) dopamine receptor-like [K04147]
drd4-rs (113579982): D(4) dopamine receptor-like [K04147]
drd4a (113584503): D(4) dopamine receptor-like [K04147]
agtr1b (113584765): type-1 angiotensin II receptor-like [K04166]
agtr2 (113574167): type-2 angiotensin II receptor [K04167]
agtr2 (113591060): type-2 angiotensin II receptor-like [K04167]
cckar (113573505): cholecystokinin receptor type A [K04194]
cckbra (113578488): cholecystokinin receptor-like isoform X1 [K04194]
mc1r (113570869): melanocyte-stimulating hormone receptor [K04199]
mc2r (113571201): adrenocorticotropic hormone receptor-like [K04200]
mc3r (113589450): melanocortin receptor 3 [K04201]
113590181: melanocortin receptor 4-like [K04202]
mc5rb (113571200): melanocortin receptor 5-like isoform X1 [K04203]
mc5ra (113585430): melanocortin receptor 5-like isoform X1 [K04203]
oprd1b (113572205): delta-type opioid receptor-like [K04213]
oprd1a (113577229): delta-type opioid receptor-like [K04213]
oprk1 (113568001): delta-type opioid receptor-like [K04214]
oprm1 (113571508): delta-type opioid receptor-like [K04215]
113581955: LOW QUALITY PROTEIN: delta-type opioid receptor-like [K04216]
oprl1 (113584602): nociceptin receptor [K04216]
sstr1a (113579343): somatostatin receptor type 1 [K04217]
sstr1b (113581826): somatostatin receptor type 1-like [K04217]
sstr2a (113574280): somatostatin receptor type 2-like [K04218]
113574281: somatostatin receptor type 5-like isoform X1 [K04218]
113575307: somatostatin receptor type 2-like [K04218]
sstr3a (113572883): somatostatin receptor type 5-like [K04219]
sst3b (113580352): somatostatin receptor type 3 [K04219]
113575182: somatostatin receptor type 5-like [K04221]
sstr5 (113592161): somatostatin receptor type 5-like isoform X1 [K04221]
avpr1aa (113583660): arg8-vasotocin receptor-like [K04226]
avpr1ab (113584427): arg8-vasotocin receptor-like isoform X1 [K04226]
avpr2b.1 (113570937): arg8-vasotocin receptor-like [K04228]
avpr2aa (113581391): D(2) dopamine receptor-like [K04228]
avpr2ab (113587971): vasopressin V2 receptor-like [K04228]
avpr2l (113588002): vasopressin V2 receptor-like [K04228]
oxtra (113569651): isotocin receptor-like [K04229]
oxtrb (113577999): isotocin receptor-like [K04229]
hcrtr2 (113585989): LOW QUALITY PROTEIN: orexin receptor type 2 [K04239]
gper1 (113574030): G-protein coupled estrogen receptor 1 [K04246]
113586578: G-protein coupled estrogen receptor 1-like [K04246]
fshr (113572829): follicle-stimulating hormone receptor-like [K04247]
lhcgr (113587858): lutropin-choriogonadotropic hormone receptor-like [K04248]
lhcgr (113591105): lutropin-choriogonadotropic hormone receptor [K04248]
tshr (113571056): thyrotropin receptor [K04249]
gnrhr3 (113571197): gonadotropin-releasing hormone II receptor-like [K04280]
gnrhr4 (113573983): putative gonadotropin-releasing hormone II receptor [K04280]
gnrhr1 (113578689): gonadotropin-releasing hormone II receptor-like [K04280]
trhr2 (113582284): thyrotropin-releasing hormone receptor-like [K04282]
trhrb (113583295): thyrotropin-releasing hormone receptor-like isoform X1 [K04282]
trhra (113586267): LOW QUALITY PROTEIN: thyrotropin-releasing hormone receptor [K04282]
113589457: thyrotropin-releasing hormone receptor-like [K04282]
113568394: growth hormone secretagogue receptor type 1-like [K04284]
ghsrb (113576120): growth hormone secretagogue receptor type 1-like [K04284]
ghsra (113576492): growth hormone secretagogue receptor type 1-like isoform X1 [K04284]
prlh2r (113576678): prolactin-releasing peptide receptor-like [K04314]
si:dkey-202l22.3 (113579453): prolactin-releasing peptide receptor-like [K04314]
prlhr2a (113586702): prolactin-releasing peptide receptor-like [K04314]
prkacba (113581910): cAMP-dependent protein kinase catalytic subunit beta isoform X1 [K04345; EC 2.7.11.11]
prkacaa (113587857): cAMP-dependent protein kinase catalytic subunit alpha isoform X1 [K04345; EC 2.7.11.11]
prkacbb (113591278): cAMP-dependent protein kinase catalytic subunit beta isoform X1 [K04345; EC 2.7.11.11]
prkacab (113592026): cAMP-dependent protein kinase catalytic subunit alpha-like [K04345; EC 2.7.11.11]
gna12a (113581016): guanine nucleotide-binding protein subunit alpha-12 isoform X1 [K04346]
113575198: guanine nucleotide-binding protein G(I)\/G(S)\/G(O) subunit gamma-12-like [K04347]
gng12b (113589328): guanine nucleotide-binding protein G(I)\/G(S)\/G(O) subunit gamma-12-like [K04347]
gng12a (113590856): guanine nucleotide-binding protein G(I)\/G(S)\/G(O) subunit gamma-12-like [K04347]
113580024: rap guanine nucleotide exchange factor 4-like isoform X1 [K04351]
rapgef4a (113588392): rap guanine nucleotide exchange factor 4 isoform X1 [K04351]
jak2b (113572915): tyrosine-protein kinase JAK2-like [K04447; EC 2.7.10.2]
jak2a (113584566): tyrosine-protein kinase JAK2-like [K04447; EC 2.7.10.2]
smad4b (113567946): mothers against decapentaplegic homolog 4 [K04501]
smad10b (113571196): mothers against decapentaplegic homolog 4 [K04501]
smad4a (113573295): mothers against decapentaplegic homolog 4 [K04501]
smad10a (113590440): mothers against decapentaplegic homolog 4 [K04501]
rhocb (113572085): rho-related GTP-binding protein RhoA-D [K04513]
rhoab (113575836): rho-related GTP-binding protein RhoA-B [K04513]
113582797: transforming protein RhoA-like [K04513]
rhoca (113583072): rho-related GTP-binding protein RhoA-D-like [K04513]
rhoac (113587089): rho-related GTP-binding protein RhoA-C isoform X1 [K04513]
rhoaa (113587285): rho-related GTP-binding protein RhoA-A-like [K04513]
ins (113591428): insulin [K04526]
insra (113584152): insulin receptor-like [K04527; EC 2.7.10.1]
gnao1a (113573596): guanine nucleotide-binding protein G(o) subunit alpha isoform X1 [K04534]
gnao1b (113579128): guanine nucleotide-binding protein G(o) subunit alpha-like [K04534]
gnb1b (113571588): guanine nucleotide-binding protein G(I)/G(S)/G(T) subunit beta-1-like [K04536]
gnb1a (113580458): guanine nucleotide-binding protein G(I)/G(S)/G(T) subunit beta-1 [K04536]
gnb2 (113586818): guanine nucleotide-binding protein G(I)/G(S)/G(T) subunit beta-2 [K04537]
gnb4b (113578423): guanine nucleotide-binding protein subunit beta-4-like [K04538]
gnb4a (113590330): guanine nucleotide-binding protein subunit beta-4 [K04538]
gnb5b (113568349): guanine nucleotide-binding protein subunit beta-5b [K04539]
gnb5a (113584500): guanine nucleotide-binding protein subunit beta-5 [K04539]
gng3 (113586013): guanine nucleotide-binding protein G(I)/G(S)/G(O) subunit gamma-3 [K04540]
gng4 (113577746): guanine nucleotide-binding protein G(I)/G(S)/G(O) subunit gamma-4 [K04541]
gng5 (113570109): guanine nucleotide-binding protein G(I)/G(S)/G(O) subunit gamma-5 [K04542]
si:dkey-204f11.64 (113574358): guanine nucleotide-binding protein G(I)/G(S)/G(O) subunit gamma-5-like [K04542]
si:ch211-286b5.5 (113590918): guanine nucleotide-binding protein G(I)/G(S)/G(O) subunit gamma-5-like [K04542]
gng7 (113579828): guanine nucleotide-binding protein G(I)/G(S)/G(O) subunit gamma-7 [K04543]
113574510: guanine nucleotide-binding protein G(I)/G(S)/G(O) subunit gamma-8 [K04544]
gng10 (113583621): guanine nucleotide-binding protein G(I)/G(S)/G(O) subunit gamma-10 [K04545]
gng13a (113580926): guanine nucleotide-binding protein G(I)/G(S)/G(O) subunit gamma-13-like [K04547]
gng13b (113582199): guanine nucleotide-binding protein G(I)/G(S)/G(O) subunit gamma-13 [K04547]
gngt1 (113578699): guanine nucleotide-binding protein G(T) subunit gamma-T1-like [K04548]
gngt2b (113574313): guanine nucleotide-binding protein G(I)/G(S)/G(O) subunit gamma-T2-like [K04549]
calcr (113578688): calcitonin receptor isoform X1 [K04576]
113583367: corticotropin-releasing factor receptor 1-like [K04578]
crhr1 (113590078): corticotropin-releasing factor receptor 1-like [K04578]
crhr2 (113582967): corticotropin-releasing factor receptor 2-like [K04579]
gipr (113574670): gastric inhibitory polypeptide receptor [K04580]
gcgra (113587852): glucagon receptor isoform X1 [K04583]
gcgrb (113591238): glucagon-like peptide 1 receptor [K04583]
ghrhrl (113589316): growth hormone-releasing hormone receptor [K04584]
pth3r (113576856): parathyroid hormone/parathyroid hormone-related peptide receptor-like [K04585]
pth1r (113582938): parathyroid hormone/parathyroid hormone-related peptide receptor [K04585]
vipr1a (113572029): vasoactive intestinal polypeptide receptor-like [K04589]
vipr1b (113581224): vasoactive intestinal polypeptide receptor-like [K04589]
ghrhra (113584351): pituitary adenylate cyclase-activating polypeptide type I receptor-like [K04589]
ghrhrb (113586154): vasoactive intestinal polypeptide receptor 1-like [K04589]
vipr2 (113576143): vasoactive intestinal polypeptide receptor 2 [K04590]
gnai1 (113569349): guanine nucleotide-binding protein G(i) subunit alpha-1 [K04630]
gnai2b (113571585): guanine nucleotide-binding protein G(i) subunit alpha-2 [K04630]
gnai3 (113575513): guanine nucleotide-binding protein G(k) subunit alpha [K04630]
113579153: guanine nucleotide-binding protein G(i) subunit alpha-2-like [K04630]
gnaia (113579726): guanine nucleotide-binding protein G(i) subunit alpha-1-like [K04630]
gnas (113577854): guanine nucleotide-binding protein G(s) subunit alpha isoform X1 [K04632]
113578881: guanine nucleotide-binding protein G(s) subunit alpha [K04632]
gnaq (113586947): guanine nucleotide-binding protein G(q) subunit alpha isoform X1 [K04634]
113586948: guanine nucleotide-binding protein subunit alpha-11-like [K04634]
113591267: guanine nucleotide-binding protein G(q) subunit alpha-like [K04634, K04635]
gna11b (113583372): guanine nucleotide-binding protein subunit alpha-11 isoform X1 [K04635]
gna14a (113588175): guanine nucleotide-binding protein subunit alpha-14-like [K04636]
113591269: guanine nucleotide-binding protein subunit alpha-11-like [K04637]
gna13a (113574856): guanine nucleotide-binding protein subunit alpha-13-like isoform X1 [K04639]
gna13b (113580257): guanine nucleotide-binding protein subunit alpha-13 [K04639]
amh (113582397): anti-mullerian hormone [K04665]
bmpr1aa (113571456): bone morphogenetic protein receptor type-1A-like [K04673; EC 2.7.11.30]
bmpr1ab (113572834): bone morphogenetic protein receptor type-1A-like isoform X1 [K04673; EC 2.7.11.30]
acvr1 (113574636): activin receptor type-1 isoform X1 [K04675; EC 2.7.11.30]
acvr1l (113584249): activin receptor type-1-like isoform X1 [K04675; EC 2.7.11.30]
smad1 (113568364): mothers against decapentaplegic homolog 1 [K04676]
stat3 (113589971): signal transducer and activator of transcription 3 [K04692]
mchr2b (113588231): melanin-concentrating hormone receptor 2-like [K05054]
lepr (113588048): leptin receptor [K05062]
epor (113575240): erythropoietin receptor [K05079]
ghrb (113578887): growth hormone receptor-like isoform X1 [K05080]
ghra (113588452): growth hormone receptor isoform X1 [K05080]
prlra (113584562): prolactin receptor [K05081]
mpl (113570436): thrombopoietin receptor [K05082]
igf1ra (113573593): insulin-like growth factor 1 receptor [K05087; EC 2.7.10.1]
igf1rb (113586501): insulin-like growth factor 1 receptor [K05087; EC 2.7.10.1]
cck (113580097): cholecystokinin [K05226]
ccka (113585631): cholecystokinin-like [K05226]
pomcb (113570090): pro-opiomelanocortin B-like [K05228]
pomca (113583668): pro-opiomelanocortin [K05228]
pmch (113584596): pro-MCH [K05229]
sst1.1 (113588984): somatostatin-1A [K05237]
sst1.2 (113588986): somatostatin-2-like [K05237]
sst5 (113590996): somatostatin-1-like [K05237]
113571018: oxytocin-neurophysin 1-like [K05242]
113587187: vasotocin-neurophysin VT 2-like [K05242]
oxt (113591878): isotocin-neurophysin IT 1-like [K05243]
fshb (113582100): follitropin subunit beta [K05250]
tshba (113583091): thyrotropin subunit beta-like [K05251]
gnrh3 (113571367): progonadoliberin-3-like isoform X1 [K05252]
gnrh2 (113588029): progonadoliberin-2 [K05252]
trh (113584332): thyrotropin releasing hormone [K05253]
ghrl (113576023): ghrelin-like [K05254]
crhb (113573895): corticoliberin [K05256]
ucn3l (113589432): urocortin-3 [K05257]
gcgb (113577537): glucagon [K05259]
gcga (113585730): glucagon-like [K05259]
ghrh (113572394): somatoliberin [K05260]
pth1b (113578810): parathyroid hormone [K05261]
vipb (113578768): VIP peptides-like [K05264]
vip (113588741): VIP peptides [K05264]
prlh2 (113573835): prolactin-releasing peptide [K05269]
epoa (113589005): erythropoietin [K05437]
gh1 (113587837): somatotropin [K05438]
113577446: somatolactin-like [K05439]
prl2 (113578112): LOW QUALITY PROTEIN: prolactin-like [K05439]
prl (113580270): prolactin-like [K05439]
igf1 (113584584): insulin-like growth factor I [K05459]
thrab (113576344): thyroid hormone receptor alpha [K05547]
113588782: thyroid hormone receptor alpha-like [K05547]
113572439: proto-oncogene tyrosine-protein kinase Src-like isoform X1 [K05704; EC 2.7.10.2]
src (113576303): proto-oncogene tyrosine-protein kinase Src isoform X1 [K05704; EC 2.7.10.2]
drd5a (113581883): D(1B) dopamine receptor [K05840]
113589748: D(1C) dopamine receptor-like [K05840]
plcb2 (113571340): 1-phosphatidylinositol 4,5-bisphosphate phosphodiesterase beta-2 [K05858; EC 3.1.4.11]
plcb3 (113571600): LOW QUALITY PROTEIN: 1-phosphatidylinositol 4,5-bisphosphate phosphodiesterase beta-3-like [K05858; EC 3.1.4.11]
plcb1 (113572657): 1-phosphatidylinositol 4,5-bisphosphate phosphodiesterase beta-1-like isoform X1 [K05858; EC 3.1.4.11]
plcb4a (113572658): 1-phosphatidylinositol 4,5-bisphosphate phosphodiesterase beta-4-like [K05858; EC 3.1.4.11]
plcb1l (113589181): 1-phosphatidylinositol 4,5-bisphosphate phosphodiesterase beta-1-like isoform X1 [K05858; EC 3.1.4.11]
plcb4b (113589466): 1-phosphatidylinositol 4,5-bisphosphate phosphodiesterase beta-4 isoform X1 [K05858; EC 3.1.4.11]
itgav (113588804): integrin alpha-V [K06487]
itgb3b (113572826): integrin beta-3 [K06493]
itgb3a (113573277): integrin beta-3-like [K06493]
thpo (113590227): thrombopoietin [K06854]
irs4b (113576562): insulin receptor substrate 2 [K07187]
irs2a (113578495): insulin receptor substrate 2 [K07187]
irs4a (113582842): insulin receptor substrate 2 [K07187]
irs2b (113591396): insulin receptor substrate 2 [K07187]
adipor1b (113572050): adiponectin receptor protein 1-like [K07297]
stk11 (113582890): serine/threonine-protein kinase STK11 [K07298; EC 2.7.11.1]
prkg1b (113577006): cGMP-dependent protein kinase 1 isoform X1 [K07376; EC 2.7.11.12]
prkg1a (113581636): cGMP-dependent protein kinase 1-like isoform X1 [K07376; EC 2.7.11.12]
gnb3a (113570632): guanine nucleotide-binding protein G(I)/G(S)/G(T) subunit beta-3-like isoform X1 [K07825]
gnb3b (113572607): guanine nucleotide-binding protein G(I)/G(S)/G(T) subunit beta-3-like [K07825]
gng2 (113585852): guanine nucleotide-binding protein G(I)/G(S)/G(O) subunit gamma-2 [K07826]
rapgef3 (113576412): Rap guanine nucleotide exchange factor 3 [K08014]
iapp (113580199): islet amyloid polypeptide [K08039]
adcy1b (113582988): adenylate cyclase type 1-like [K08041; EC 4.6.1.1]
adcy1a (113588648): adenylate cyclase type 1-like [K08041; EC 4.6.1.1]
adcy2a (113578463): adenylate cyclase type 2-like isoform X1 [K08042; EC 4.6.1.1]
adcy2b (113590334): adenylate cyclase type 2-like isoform X1 [K08042; EC 4.6.1.1]
adcy3a (113583134): adenylate cyclase type 3 isoform X1 [K08043; EC 4.6.1.1]
113591496: adenylate cyclase type 4-like [K08044; EC 4.6.1.1]
adcy5 (113567484): adenylate cyclase type 5 isoform X1 [K08045; EC 4.6.1.1]
adcy6a (113583096): adenylate cyclase type 6 [K08046; EC 4.6.1.1]
113591158: adenylate cyclase type 6-like [K08046; EC 4.6.1.1]
adcy7 (113581231): adenylate cyclase type 2-like [K08047; EC 4.6.1.1]
adcy8 (113584128): adenylate cyclase type 8 [K08048; EC 4.6.1.1]
adcy9b (113576829): adenylate cyclase type 9-like [K08049; EC 4.6.1.1]
adcy9a (113580690): adenylate cyclase type 9-like [K08049; EC 4.6.1.1]
slc16a10 (113567744): monocarboxylate transporter 10 [K08187]
113586810: monocarboxylate transporter 8-like [K08231]
slc16a2 (113591097): monocarboxylate transporter 8-like [K08231]
thrb (113586491): thyroid hormone receptor beta isoform X1 [K08362]
ramp1 (113567617): receptor activity-modifying protein 1 isoform X1 [K08447]
ramp2 (113590059): receptor activity-modifying protein 1-like isoform X1 [K08448]
113568049: receptor activity-modifying protein 3-like [K08449]
ramp3 (113571892): receptor activity-modifying protein 3 isoform X1 [K08449]
lhb (113588438): gonadotropin subunit beta-like [K08521]
cga (113572662): glycoprotein hormones alpha chain [K08522]
esr1 (113570417): estrogen receptor alpha [K08550]
esr2a (113567848): estrogen receptor beta [K08551]
esr2b (113575514): estrogen receptor beta [K08551]
appl1 (113572360): DCC-interacting protein 13-alpha isoform X1 [K08733]
slco1e1 (113580186): solute carrier organic anion transporter family member 1C1-like [K08747]
113580190: solute carrier organic anion transporter family member 1C1-like [K08747]
slco1d1 (113580200): solute carrier organic anion transporter family member 1C1-like [K08747]
slco1c1 (113587104): solute carrier organic anion transporter family member 1C1-like [K08747]
agt (113571506): angiotensinogen [K09821]
stat5b (113581977): signal transducer and activator of transcription 5B [K11224]
stat5a (113591522): signal transducer and activator of transcription 5B [K11224]
gucy2cb (113574817): heat-stable enterotoxin receptor-like [K12320; EC 4.6.1.2]
gucy2ca (113584860): heat-stable enterotoxin receptor-like isoform X1 [K12320; EC 4.6.1.2]
npr1b (113571233): atrial natriuretic peptide receptor 1-like [K12323; EC 4.6.1.2]
npr1a (113583412): atrial natriuretic peptide receptor 1-like isoform X1 [K12323; EC 4.6.1.2]
npr2 (113588239): atrial natriuretic peptide receptor 2 [K12324; EC 4.6.1.2]
npr3 (113589584): atrial natriuretic peptide clearance receptor [K12325]
calca (113575762): calcitonin gene-related peptide-like isoform X1 [K12332]
calcb (113588767): calcitonin gene-related peptide 2 isoform X1 [K12332]
nppa (113578185): natriuretic peptides A-like [K12334]
nppb (113578210): brain natriuretic peptide-like [K12335]
nppal (113578209): C-type natriuretic peptide 3-like [K12336]
nppc (113585750): C-type natriuretic peptide 4-like [K12336]
113587161: C-type natriuretic peptide 4-like [K12336]
nos1 (113577767): LOW QUALITY PROTEIN: nitric oxide synthase, brain [K13240; EC 1.14.13.39]
bmpr1ba (113567944): bone morphogenetic protein receptor type-1B-like [K13578; EC 2.7.11.30]
bmpr1bb (113573320): bone morphogenetic protein receptor type-1B isoform X1 [K13578; EC 2.7.11.30]
igf2a (113579707): insulin-like growth factor II isoform X1 [K13769]
igf3 (113587279): uncharacterized protein LOC113587279 [K13769]
igf2b (113589508): insulin-like growth factor II isoform X1 [K13769]
slc40a1 (113581343): solute carrier family 40 member 1 [K14685]
hephl1b (113581195): hephaestin-like protein 1 isoform X1 [K14735; EC 1.16.3.1]
hephl1a (113587312): hephaestin-like protein 1 isoform X1 [K14735; EC 1.16.3.1]
pdyn (113582362): proenkephalin-B [K15840]
irs1 (113588983): insulin receptor substrate 1 [K16172]
si:ch73-335l21.1 (113591002): insulin receptor substrate 1 [K16172]
smad5 (113573390): mothers against decapentaplegic homolog 5 [K16790]
smad9 (113572178): mothers against decapentaplegic homolog 9 [K16791]
dio2 (113572165): type II iodothyronine deiodinase [K17904; EC 1.21.99.4]
penkb (113579308): proenkephalin-A-like [K18832]
penka (113591178): proenkephalin-A-like [K18832]
prkg2l (113585394): cGMP-dependent protein kinase 2-like [K19477; EC 2.7.11.12]
prkg2 (113589804): cGMP-dependent protein kinase 2-like [K19477; EC 2.7.11.12]
prkg3 (113591915): cGMP-dependent protein kinase 2-like [K19477; EC 2.7.11.12]
hamp (113588471): hepcidin [K23106]
ucn1 (113571976): urocortin [K23142]
si:ch211-220m17.5 (113586767): guanylate cyclase activator 2 [K25556]
pnoca (113572159): prepronociceptin-like [K25696]
pnocb (113581042): proenkephalin-A-like [K25696]
